# Cyanoamino acid metabolism - Gemmobacter fulvus
KEGG pathway gfu00460
Organism: Gemmobacter fulvus (Prokaryotes > Bacteria > Alphaproteobacteria > Gemmobacter)
The steps and any description are KEGG's general ones. This genome's genes are matched to them by orthology.
Class: Metabolism > Metabolism of other amino acids

Reactions
* L-Asparagine => L-Aspartate. L-Asparagine + H2O <=> L-Aspartate + Ammonia (R00485, EC 3.5.1.1). Catalysed by L-asparaginase: KM031_05895.
* 3-Cyano-L-alanine => gamma-Glutamyl-beta-cyanoalanine. 3-Cyano-L-alanine + L-Glutamate <=> gamma-Glutamyl-beta-cyanoalanine + H2O (R03970, EC 2.3.2.2). Catalysed by gamma-glutamyltranspeptidase / glutathione hydrolase: KM031_08440.
* 3-Aminopropiononitrile => gamma-Glutamyl-beta-aminopropiononitrile. 3-Aminopropiononitrile + L-Glutamate <=> gamma-Glutamyl-beta-aminopropiononitrile + H2O (R03971, EC 2.3.2.2). Catalysed by gamma-glutamyltranspeptidase / glutathione hydrolase: KM031_08440.
* Dhurrin => (S)-4-Hydroxymandelonitrile. Dhurrin + H2O <=> (S)-4-Hydroxymandelonitrile + beta-D-Glucose (R10035, EC 3.2.1.21). Catalysed by beta-glucosidase: KM031_00315.
* Glycine <=> L-Serine. 5,10-Methylenetetrahydrofolate + Glycine + H2O <=> Tetrahydrofolate + L-Serine (R00945, EC 2.1.2.1). Catalysed by glycine hydroxymethyltransferase: KM031_06095, KM031_13760.
* Prunasin => Mandelonitrile. Prunasin + H2O <=> Mandelonitrile + D-Glucose (R02558, EC 3.2.1.21). Catalysed by beta-glucosidase: KM031_00315.
* Amygdalin => Prunasin. Prunasin + D-Glucose <=> Amygdalin + H2O (R02985, EC 3.2.1.21). Catalysed by beta-glucosidase: KM031_00315.
* Lotaustralin => (2R)-2-Hydroxy-2-methylbutanenitrile. Lotaustralin + H2O <=> (2R)-2-Hydroxy-2-methylbutanenitrile + beta-D-Glucose (R10039, EC 3.2.1.21). Catalysed by beta-glucosidase: KM031_00315.
* Linamarin => Acetone cyanohydrin. Linamarin + H2O <=> Acetone cyanohydrin + beta-D-Glucose (R10040, EC 3.2.1.21). Catalysed by beta-glucosidase: KM031_00315.
